Amino sugar and nucleotide sugar metabolism - Neopusillimonas aromaticivorans
KEGG pathway narm00520
Organism: Neopusillimonas aromaticivorans (Prokaryotes > Bacteria > Betaproteobacteria > Neopusillimonas)
Derived from the reference map by orthology, which does not show that the pathway is active here.
Only part of this genome's gene assignments is listed here.
Class: Metabolism > Glycan biosynthesis and metabolism

## UDP-MurNAc biosynthesis, Fru-6P => UDP-MurNAc (module M00995, complete in this genome)
1. D-Fructose 6-phosphate => D-Glucosamine 6-phosphate. L-Glutamine + D-Fructose 6-phosphate <=> L-Glutamate + D-Glucosamine 6-phosphate (R00768, EC 2.6.1.16). Catalysed by glutamine---fructose-6-phosphate transaminase (isomerizing): glmS (N7E01_06765).
2. D-Glucosamine 6-phosphate <=> alpha-D-Glucosamine 1-phosphate. alpha-D-Glucosamine 1-phosphate <=> D-Glucosamine 6-phosphate (R02060, EC 5.4.2.10). Catalysed by phosphoglucosamine mutase: glmM (N7E01_02845).
3. alpha-D-Glucosamine 1-phosphate => N-Acetyl-alpha-D-glucosamine 1-phosphate. Acetyl-CoA + alpha-D-Glucosamine 1-phosphate <=> CoA + N-Acetyl-alpha-D-glucosamine 1-phosphate (R05332, EC 2.3.1.157). Catalysed by bifunctional UDP-N-acetylglucosamine pyrophosphorylase / glucosamine-1-phosphate N-acetyltransferase: glmU (N7E01_06785).
4. N-Acetyl-alpha-D-glucosamine 1-phosphate => UDP-N-acetyl-alpha-D-glucosamine. UTP + N-Acetyl-alpha-D-glucosamine 1-phosphate <=> Diphosphate + UDP-N-acetyl-alpha-D-glucosamine (R00416, EC 2.7.7.23). Catalysed by bifunctional UDP-N-acetylglucosamine pyrophosphorylase / glucosamine-1-phosphate N-acetyltransferase: glmU.
5. UDP-N-acetyl-alpha-D-glucosamine => UDP-N-acetyl-3-(1-carboxyvinyl)-D-glucosamine. Phosphoenolpyruvate + UDP-N-acetyl-alpha-D-glucosamine <=> UDP-N-acetyl-3-(1-carboxyvinyl)-D-glucosamine + Orthophosphate (R00660, EC 2.5.1.7). Catalysed by UDP-N-acetylglucosamine 1-carboxyvinyltransferase: murA (N7E01_07070).
6. UDP-N-acetyl-3-(1-carboxyvinyl)-D-glucosamine => UDP-N-acetylmuramate. UDP-N-acetylmuramate + NAD+ <=> UDP-N-acetyl-3-(1-carboxyvinyl)-D-glucosamine + NADH + H+ (R03191, EC 1.3.1.98). Catalysed by UDP-N-acetylmuramate dehydrogenase: murB (N7E01_12710). Alternatively: UDP-N-acetylmuramate + NADP+ <=> UDP-N-acetyl-3-(1-carboxyvinyl)-D-glucosamine + NADPH + H+ (R03192, EC 1.3.1.98). Catalysed by UDP-N-acetylmuramate dehydrogenase: murB.

## GDP-Man biosynthesis, Fru-6P => GDP-Man (module M01000, partly present)
1. D-Fructose 6-phosphate <=> D-Mannose 6-phosphate. D-Mannose 6-phosphate <=> D-Fructose 6-phosphate (R00772, EC 5.3.1.8). Catalysed by mannose-1-phosphate guanylyltransferase / mannose-6-phosphate isomerase: N7E01_04575.
2. D-Mannose 6-phosphate <=> D-Mannose 1-phosphate. Reaction R01818.
3. D-Mannose 1-phosphate <=> GDP-mannose. GTP + D-Mannose 1-phosphate <=> Diphosphate + GDP-mannose (R00885, EC 2.7.7.13). Catalysed by mannose-1-phosphate guanylyltransferase / mannose-6-phosphate isomerase: N7E01_04575.

## Further reactions
- N-Acetylmuramic acid 6-phosphate => N-Acetylmuramate. N-Acetylmuramic acid 6-phosphate + H2O <=> N-Acetylmuramate + Orthophosphate (R11785, EC 3.1.3.105). Catalysed by N-acetyl-D-muramate 6-phosphate phosphatase: gph (N7E01_15425).
- D-Glucose 1-phosphate <=> UDP-glucose. UTP + D-Glucose 1-phosphate <=> Diphosphate + UDP-glucose (R00289, EC 2.7.7.9). Catalysed by UTP--glucose-1-phosphate uridylyltransferase: galU (N7E01_10330).
- UDP-N-acetyl-alpha-D-glucosamine <=> UDP-N-acetyl-D-galactosamine (R00418, EC 5.1.3.7). Catalysed by UDP-N-acetylglucosamine/UDP-N-acetyl-alpha-D-glucosaminouronate 4-epimerase: N7E01_03820.
- Chitobiose => N-Acetyl-D-glucosamine. Chitobiose + H2O <=> 2 N-Acetyl-D-glucosamine (R00022, EC 3.2.1.52). Catalysed by beta-N-acetylhexosaminidase: nagZ (N7E01_15580).
- D-Glucose 1-phosphate => dTDP-glucose. dTTP + D-Glucose 1-phosphate <=> Diphosphate + dTDP-glucose (R02328, EC 2.7.7.24). Catalysed by glucose-1-phosphate thymidylyltransferase: rfbA (N7E01_07570).

## Modules complete in this genome
- UDP-GlcNAc biosynthesis, prokaryotes, Fru-6P => UDP-GlcNAc (M00909)
- UDP-MurNAc biosynthesis, Fru-6P => UDP-MurNAc (M00995)
